Polyketide sugar unit biosynthesis - Tepidimonas taiwanensis
KEGG pathway ttw00523
Organism: Tepidimonas taiwanensis (Prokaryotes > Bacteria > Betaproteobacteria > Tepidimonas)
Derived from the reference map by orthology, which does not show that the pathway is active here.
Class: Metabolism > Metabolism of terpenoids and polyketides

## dTDP-L-Rha biosynthesis, Glc-1P => dTDP-L-Rha (module M00793, complete in this genome)
(1) D-Glucose 1-phosphate => dTDP-glucose. dTTP + D-Glucose 1-phosphate <=> Diphosphate + dTDP-glucose (R02328, EC 2.7.7.24). Catalysed by glucose-1-phosphate thymidylyltransferase: rfbA (LCC91_10440).
(2) dTDP-glucose => dTDP-4-oxo-6-deoxy-D-glucose. dTDP-glucose <=> dTDP-4-oxo-6-deoxy-D-glucose + H2O (R06513, EC 4.2.1.46). Catalysed by dTDP-glucose 4,6-dehydratase: rfbB (LCC91_10465).
(3) dTDP-4-oxo-6-deoxy-D-glucose <=> dTDP-4-dehydro-beta-L-rhamnose (R06514, EC 5.1.3.13). Catalysed by dTDP-4-dehydrorhamnose 3,5-epimerase: rfbC (LCC91_10435).
(4) dTDP-4-dehydro-beta-L-rhamnose => dTDP-L-rhamnose. dTDP-L-rhamnose + NADP+ <=> dTDP-4-dehydro-beta-L-rhamnose + NADPH + H+ (R02777, EC 1.1.1.133). Catalysed by dTDP-4-dehydrorhamnose reductase: rfbD (LCC91_10455).

## Modules complete in this genome
dTDP-L-Rha biosynthesis, Glc-1P => dTDP-L-Rha (M00793)
